A KEGG organism pathway
Organism: Torulaspora delbrueckii (Eukaryotes > Fungi > Ascomycetes > Saccharomycetes)
Derived from the reference map by orthology, which does not show that the pathway is active here.

Reaction sequence 1 (genes listed for only part of it):
1) Palmitoyl-CoA => trans-Hexadec-2-enoyl-CoA. Palmitoyl-CoA + FAD <=> trans-Hexadec-2-enoyl-CoA + FADH2 (R01279, EC 1.3.3.6). Catalysed by acyl-CoA oxidase: TDEL0D05820 (TDEL_0D05820).
2) trans-Hexadec-2-enoyl-CoA <=> (S)-3-Hydroxyhexadecanoyl-CoA. Reaction R04738. No gene is listed for this step.
3) (S)-3-Hydroxyhexadecanoyl-CoA <=> 3-Oxopalmitoyl-CoA. Reaction R04737. No gene is listed for this step.
4) 3-Oxopalmitoyl-CoA <=> Tetradecanoyl-CoA + Acetyl-CoA. Tetradecanoyl-CoA + Acetyl-CoA <=> CoA + 3-Oxopalmitoyl-CoA (R03991, EC 2.3.1.16). Catalysed by acetyl-CoA acyltransferase 1: TDEL0F05590 (TDEL_0F05590).
5) Tetradecanoyl-CoA => trans-Tetradec-2-enoyl-CoA. Tetradecanoyl-CoA + FAD <=> trans-Tetradec-2-enoyl-CoA + FADH2 (R03990, EC 1.3.3.6). Catalysed by acyl-CoA oxidase: TDEL0D05820.
6) trans-Tetradec-2-enoyl-CoA <=> (S)-3-Hydroxytetradecanoyl-CoA. Reaction R04740. No gene is listed for this step.
7) (S)-3-Hydroxytetradecanoyl-CoA <=> 3-Oxotetradecanoyl-CoA. Reaction R04739. No gene is listed for this step.
8) 3-Oxotetradecanoyl-CoA <=> Lauroyl-CoA + Acetyl-CoA. Lauroyl-CoA + Acetyl-CoA <=> CoA + 3-Oxotetradecanoyl-CoA (R03858, EC 2.3.1.16). Catalysed by acetyl-CoA acyltransferase 1: TDEL0F05590.
9) Lauroyl-CoA => 2-trans-Dodecenoyl-CoA. Lauroyl-CoA + FAD <=> 2-trans-Dodecenoyl-CoA + FADH2 (R03857, EC 1.3.3.6). Catalysed by acyl-CoA oxidase: TDEL0D05820.
10) 2-trans-Dodecenoyl-CoA <=> (S)-3-Hydroxydodecanoyl-CoA. Reaction R04170. No gene is listed for this step.
11) (S)-3-Hydroxydodecanoyl-CoA <=> 3-Oxododecanoyl-CoA. Reaction R04741. No gene is listed for this step.
12) 3-Oxododecanoyl-CoA <=> Decanoyl-CoA + Acetyl-CoA. Decanoyl-CoA + Acetyl-CoA <=> CoA + 3-Oxododecanoyl-CoA (R04742, EC 2.3.1.16). Catalysed by acetyl-CoA acyltransferase 1: TDEL0F05590.
13) Decanoyl-CoA => trans-Dec-2-enoyl-CoA. Decanoyl-CoA + FAD <=> trans-Dec-2-enoyl-CoA + FADH2 (R04754, EC 1.3.3.6). Catalysed by acyl-CoA oxidase: TDEL0D05820.
14) trans-Dec-2-enoyl-CoA <=> (S)-Hydroxydecanoyl-CoA. Reaction R04744. No gene is listed for this step.
15) (S)-Hydroxydecanoyl-CoA <=> 3-Oxodecanoyl-CoA. Reaction R04743. No gene is listed for this step.
16) 3-Oxodecanoyl-CoA <=> Octanoyl-CoA + Acetyl-CoA. Octanoyl-CoA + Acetyl-CoA <=> CoA + 3-Oxodecanoyl-CoA (R03778, EC 2.3.1.16). Catalysed by acetyl-CoA acyltransferase 1: TDEL0F05590.
17) Octanoyl-CoA => trans-Oct-2-enoyl-CoA. Octanoyl-CoA + FAD <=> trans-Oct-2-enoyl-CoA + FADH2 (R03777, EC 1.3.3.6). Catalysed by acyl-CoA oxidase: TDEL0D05820.
18) trans-Oct-2-enoyl-CoA <=> (S)-3-Hydroxyoctanoyl-CoA. Reaction R04746. No gene is listed for this step.
19) (S)-3-Hydroxyoctanoyl-CoA <=> 3-Oxooctanoyl-CoA. Reaction R04745. No gene is listed for this step.
20) 3-Oxooctanoyl-CoA <=> Hexanoyl-CoA + Acetyl-CoA. Hexanoyl-CoA + Acetyl-CoA <=> CoA + 3-Oxooctanoyl-CoA (R04747, EC 2.3.1.16). Catalysed by acetyl-CoA acyltransferase 1: TDEL0F05590.
21) Hexanoyl-CoA => trans-Hex-2-enoyl-CoA. Hexanoyl-CoA + FAD <=> trans-Hex-2-enoyl-CoA + FADH2 (R04751, EC 1.3.3.6). Catalysed by acyl-CoA oxidase: TDEL0D05820.
22) trans-Hex-2-enoyl-CoA <=> (S)-Hydroxyhexanoyl-CoA. Reaction R04749. No gene is listed for this step.
23) (S)-Hydroxyhexanoyl-CoA <=> 3-Oxohexanoyl-CoA. Reaction R04748. No gene is listed for this step.
24) 3-Oxohexanoyl-CoA <=> Butanoyl-CoA + Acetyl-CoA. Acetyl-CoA + Butanoyl-CoA <=> CoA + 3-Oxohexanoyl-CoA (R01177, EC 2.3.1.16, 2.3.1.9). Catalysed by acetyl-CoA C-acetyltransferase: TDEL0B01570 (TDEL_0B01570); acetyl-CoA acyltransferase 1: TDEL0F05590.
25) Butanoyl-CoA => Crotonoyl-CoA. Butanoyl-CoA + FAD <=> FADH2 + Crotonoyl-CoA (R01175, EC 1.3.3.6). Catalysed by acyl-CoA oxidase: TDEL0D05820.
26) Crotonoyl-CoA <=> (S)-3-Hydroxybutanoyl-CoA. Reaction R03026. No gene is listed for this step.
27) (S)-3-Hydroxybutanoyl-CoA <=> Acetoacetyl-CoA. Reaction R01975. No gene is listed for this step.
28) Acetoacetyl-CoA <=> Acetyl-CoA. 2 Acetyl-CoA <=> CoA + Acetoacetyl-CoA (R00238, EC 2.3.1.16, 2.3.1.9). Catalysed by acetyl-CoA C-acetyltransferase: TDEL0B01570; acetyl-CoA acyltransferase 1: TDEL0F05590.

Further reactions:
- Hexadecanoic acid <=> Palmitoyl-CoA. ATP + Hexadecanoic acid + CoA <=> AMP + Palmitoyl-CoA + Diphosphate (R01280, EC 6.2.1.3). Catalysed by long-chain-fatty-acid---CoA ligase: TDEL0B01020 (TDEL_0B01020), TDEL0H02790 (TDEL_0H02790).
- cis,cis-3,6-Dodecadienoyl-CoA <=> trans,cis-Lauro-2,6-dienoyl-CoA (R04756, EC 5.3.3.8). Catalysed by Delta3-Delta2-enoyl-CoA isomerase: TDEL0G03930 (TDEL_0G03930).
- Primary alcohol <=> Aldehyde. Primary alcohol + NAD+ <=> Aldehyde + NADH + H+ (R00623, EC 1.1.1.1). Catalysed by S-(hydroxymethyl)glutathione dehydrogenase / alcohol dehydrogenase: TDEL0C01980 (TDEL_0C01980); alcohol dehydrogenase, propanol-preferring: TDEL0D05050 (TDEL_0D05050), TDEL0F03190 (TDEL_0F03190), TDEL0A02560 (TDEL_0A02560); alcohol dehydrogenase: TDEL0G04790 (TDEL_0G04790).
- Aldehyde <=> Fatty acid. Aldehyde + NAD+ + H2O <=> Fatty acid + NADH + H+ (R00631, EC 1.2.1.3). Catalysed by aldehyde dehydrogenase (NAD+): TDEL0B03240 (TDEL_0B03240), TDEL0H04450 (TDEL_0H04450), TDEL0H01830 (TDEL_0H01830), TDEL0A02140 (TDEL_0A02140), TDEL0G02690 (TDEL_0G02690).

The pathway described above: Fatty acid degradation - Torulaspora delbrueckii
KEGG pathway tdl00071
Class: Metabolism > Lipid metabolism

Modules complete in this genome:
- beta-Oxidation, acyl-CoA synthesis (M00086)
